# RNA processing > organelle machinery > ribonuclease activities > exo-/endoribonuclease (RNase J)

Organism: Solanum lycopersicum
Source: MapMan bin assignment (PLAZA 5.0)

Genes assigned to this bin (1):
- LOC101264202 (ribonuclease J)

Identifier: 16.11.1.4
Parent bin: RNA processing > organelle machinery > ribonuclease activities
